# Protein export - Parasphingopyxis algicola
KEGG pathway palg03060
Organism: Parasphingopyxis algicola (Prokaryotes > Bacteria > Alphaproteobacteria > Parasphingopyxis)
Genes are placed on KEGG's reference pathway by orthology. The organism may not use every step.
Class: Genetic Information Processing > Folding, sorting and degradation

The protein export is the active transport of proteins from the cytoplasm to the exterior of the cell, or to the periplasmic compartment in Gram-negative bacteria. The sec dependent pathway is the general protein export system that transports newly synthesized proteins into or across the cell membrane. The translocation channel is formed from a conserved trimeric membrane protein complex, called the Sec61/SecY complex. The twin-arginine translocation (Tat) pathway is another protein transport system that transports folded proteins in bacteria, archaea, and chloroplasts. Many Tat systems comprise three functionally different membrane proteins, TatA, TatB, and TatC, but TatA and TatE seem to have overlapping functions, with TatA having by far the more important role.

## Genes
* secY (HFP57_15195): preprotein translocase subunit SecY [K03076]
* secE (HFP57_06540): preprotein translocase subunit SecE [K03073]
* secG (HFP57_04450): preprotein translocase subunit SecG [K03075]
* secD (HFP57_08985): protein translocase subunit SecD [K03072]
* secF (HFP57_08980): protein translocase subunit SecF [K03074]
* yajC (HFP57_08990): preprotein translocase subunit YajC [K03210]
* yidC (HFP57_04825): membrane protein insertase YidC [K03217]
* secA (HFP57_03860): preprotein translocase subunit SecA [K03070; EC 7.4.2.8]
* secB (HFP57_04880): protein-export chaperone SecB [K03071]
* ffh (HFP57_04080): signal recognition particle protein [K03106; EC 3.6.5.4]
* ffs (HFP57_04275): signal recognition particle sRNA small type [K01983]
* ftsY (HFP57_04100): signal recognition particle-docking protein FtsY [K03110]
* tatA (HFP57_15555): twin-arginine translocase TatA/TatE family subunit [K03116]
* tatB (HFP57_15560): twin-arginine translocase subunit TatB [K03117]
* tatC (HFP57_15565): twin-arginine translocase subunit TatC [K03118]
* lepB (HFP57_07220): signal peptidase I [K03100; EC 3.4.21.89]
* lepB (HFP57_09635): signal peptidase I [K03100; EC 3.4.21.89]
* lspA (HFP57_17155): signal peptidase II [K03101; EC 3.4.23.36]
